Dimethylallyl diphosphate biosynthesis in Hermetia illucens

Class: Isoprenoid biosynthesis. Proteins placed by automatic annotation (unreviewed entries).

Sub-pathway: dimethylallyl diphosphate from isopentenyl diphosphate
Step 1 of 1: isopentenyl-diphosphate Delta-isomerase (EC 5.3.3.2). Genes: HERILL_LOCUS7209 (A0A7R8UP42)
  isopentenyl diphosphate = dimethylallyl diphosphate [RHEA:23284]
